Lipoprotein biosynthesis (diacylglyceryl transfer) in Vibrio ichthyoenteri ATCC 700023

Class: Protein modification. Proteins placed by automatic annotation (unreviewed entries).

Member: phosphatidylglycerol--prolipoprotein diacylglyceryl transferase (EC 2.5.1.145). Genes: lgt (VII00023_03948, F9S070)
  L-cysteinyl-[prolipoprotein] + a 1,2-diacyl-sn-glycero-3-phospho-(1'-sn-glycerol) = an S-1,2-diacyl-sn-glyceryl-L-cysteinyl-[prolipoprotein] + sn-glycerol 1-phosphate + H(+) [RHEA:56712]
